Lanosterol biosynthesis in Hansenula anomala

Class: Terpene metabolism. Proteins placed by automatic annotation (unreviewed entries).

Sub-pathway: lanosterol from farnesyl diphosphate
Step 1 of 3: squalene synthase (EC 2.5.1.21). Genes: WICANDRAFT_85977 (A0A1E3NVH1)
  2 (2E,6E)-farnesyl diphosphate + NADPH + H(+) = squalene + 2 diphosphate + NADP(+) [RHEA:32295]
  2 (2E,6E)-farnesyl diphosphate + NADH + H(+) = squalene + 2 diphosphate + NAD(+) [RHEA:32299]
Step 2 of 3: squalene monooxygenase (EC 1.14.14.17). Genes: WICANDRAFT_62365 (A0A1E3P3E6)
  squalene + reduced [NADPH--hemoprotein reductase] + O2 = (S)-2,3-epoxysqualene + oxidized [NADPH--hemoprotein reductase] + H2O + H(+) [RHEA:25282]
